Protein biosynthesis > organelle machinery > mitochondrial ribosome > small ribosomal subunit proteome > component mtRPS15
Cucumis sativus L., MapMan bin assignment (PLAZA 5.0)

Identifier: 17.7.1.2.13
Parent bin: Protein biosynthesis > organelle machinery > mitochondrial ribosome > small ribosomal subunit proteome

Genes assigned to this bin (1):
- CsaV3_4G001790
